Clusters of the STRING functional association network
Organism: Neurospora crassa OR74A

P-type ATPase, N-terminal, and Choice-of-anchor B domain: NCU03512, NCU01165, NCU00352, NCU03592, NCU06281, NCU00817, NCU07443, NCU00861, NCU07480, NCU01862
P-type ATPase, N-terminal, and Regulation of protein acetylation: NCU01165, NCU00352, NCU06281, NCU07443, NCU01862
Mixed, incl. trans-Golgi network membrane, and Positive regulation of sporulation: NCU03818, NCU07738, NCU09543, NCU09219, NCU05634, pod-2
Mixed, incl. CSC1/OSCA1-like, 7TM region, and Translation repressor activity: NCU11375, NCU00042, vts1, NCU04837, NCU07971, NCU08316, NCU06986
Mixed, incl. Phagocytic vesicle, and Cell-cell adhesion via plasma-membrane adhesion molecules: NCU01559, NCU01541, NCU07539, NCU06368, NCU03208, NCU02577
Mixed, incl. Copper ion binding, and Copper ion transport: NCU11216, cmt, lacc, NCU03498, NCU03497, NCU03368, NCU05146, NCU01419, NCU01314, NCU01092, NCU05043, NCU05042, NCU03351, NCU01828, NCU05113, NCU04076, NCU04593, NCU09279, NCU09878, NCU09023, NCU07531, NCU06906, NCU04933, NCU08179, NCU04830, NCU05604, per-1, NCU06680, NCU08804, NCU07920, NCU08521, NCU05722, NCU07823, NCU08531, gwt1, NCU00526, NCU02101, tcu-1, pex2, tcu-3, NCU02009, NCU08341, NCU16631, tnr-1, NCU16729, NCU04269, tcu-2, NCU10852
Mixed, incl. Copper ion binding, and Copper ion transport: NCU11216, cmt, lacc, NCU03498, NCU03497, NCU03368, NCU01419, NCU01314, NCU01092, NCU03351, NCU05113, NCU04076, NCU04593, NCU09279, NCU09023, NCU07531, NCU04933, NCU08179, NCU04830, NCU05604, per-1, NCU08804, NCU07920, NCU07823, gwt1, NCU00526, tcu-1, pex2, tcu-3, NCU02009, NCU08341, tnr-1, NCU04269, tcu-2, NCU10852
Copper ion transport, and Multicopper oxidases, conserved site: NCU11216, lacc, NCU03498, NCU03497, NCU03368, NCU01419, NCU04076, NCU04593, NCU09023, NCU07531, NCU08179, NCU04830, NCU05604, NCU08804, NCU07920, tcu-1, pex2, tcu-3, NCU02009, NCU08341, tcu-2
Multicopper oxidases, conserved site, and Hormone binding: lacc, NCU03498, NCU03497, NCU01419, NCU04593, NCU09023, NCU08179, NCU05604, NCU08804, NCU07920, NCU02009
Multicopper oxidases, conserved site, and Hormone binding: NCU03498, NCU03497, NCU04593, NCU08179, NCU05604, NCU07920
Copper ion transmembrane transport, and Antimicrobial peptides: NCU03368, NCU04076, NCU07531, NCU04830, tcu-1, tcu-3, NCU08341, tcu-2
Mixed, incl. Starter unit:ACP transacylase, and CS/DS degradation: NCU01092, NCU05113, per-1, NCU07823, tnr-1, NCU10852
Mixed, incl. Serine/threonine-protein kinase Atg1-like, and Protein kinase domain: NCU05146, NCU09878, NCU06906, NCU06680, NCU08521, NCU05722, NCU08531, NCU02101, NCU16631
Preribosome, small subunit precursor, and RIO kinase: stk-52, NCU01503, NCU04165, NCU08904, rbg-40, NCU07956, NCU06604, NCU08323, NCU00777, ck-1a
Mixed, incl. Signal transduction histidine kinase-related protein, C-terminal, and Flavin containing amine oxidoreductase: lox, NCU08925, stk-24, NCU01823, NCU05933, NCU09520, NCU08977, NCU02269, NCU05788, NCU04690, stk-48, ccp-1, NCU03164, dcc-1, NCU01089, stk-58, scp, NCU02057
Signal transduction histidine kinase-related protein, C-terminal, and Amine Oxidase reactions: lox, NCU08925, NCU01823, NCU05933, NCU09520, NCU05788, NCU04690, stk-48, NCU03164, dcc-1, NCU01089, NCU02057
Signal transduction histidine kinase-related protein, C-terminal, and Amine Oxidase reactions: NCU08925, NCU01823, NCU05788, NCU03164, dcc-1, NCU02057
Mixed, incl. PAS domain superfamily, and Differentiation: con-8, con-10, con-13, frq, grg-1, con-6, wc-2, ccg-6, wc-1, eas, NCU05143, vvd, ccg-13, ccg-14, NCU08485, ccg-9, sah-1, vad-3, fwd-1, hcp-1, NCU00309, gpr-2, fwd-2, phy-2, phy-1, NCU04813, sub-2, NCU07958, acon-3, NCU00536, acw-4, csp-1, nop-1-2, sub-1, NCU05260
Mixed, incl. PAS domain superfamily, and Differentiation: con-8, con-10, con-13, frq, grg-1, con-6, wc-2, wc-1, eas, vvd, NCU08485, sah-1, vad-3, fwd-1, hcp-1, gpr-2, fwd-2, phy-2, phy-1, NCU04813, sub-2, NCU07958, acon-3, csp-1, nop-1-2, sub-1, NCU05260
Mixed, incl. PAS domain superfamily, and Differentiation: con-8, con-10, con-13, frq, grg-1, con-6, wc-2, wc-1, eas, vvd, sah-1, vad-3, hcp-1, phy-2, phy-1, NCU04813, NCU07958, acon-3, csp-1, nop-1-2, sub-1, NCU05260
Preribosome, small subunit precursor: NCU01503, NCU04165, NCU08904, rbg-40, NCU08323
Mixed, incl. Photoreceptor activity, and Phytochrome: frq, wc-2, wc-1, vvd, sah-1, vad-3, phy-2, phy-1, csp-1, nop-1-2, sub-1
Photoreceptor activity, and Phytochrome: frq, wc-2, wc-1, vvd, phy-1
Differentiation: con-8, con-10, con-13, con-6, acon-3
Activation of NF-kappaB in B cells, and 7 transmembrane receptor (Secretin family): NCU08485, fwd-1, gpr-2, fwd-2, sub-2
Mixed, incl. Cerato-platanin, and Homoserine/serine acetyltransferase MetX-like: ccg-6, ccg-13, ccg-14, ccg-9, NCU00536
Mostly uncharacterized, incl. CCAAT-binding factor complex, and Sphingolipid binding: NCU03422, mld-1, ccg-8, NCU09197, NCU01386, sre, NCU03863, NCU03868, app, NCU07180, NCU00236, NCU09415, NCU07743, NCU09716, NCU04949, poi-2, NCU05789, NCU09782, NCU01383, NCU06623, NCU06317, NCU03033, fbm-1, aab-1, NCU05948, NCU05832, NCU04930, NCU09248, fsd-1
Mostly uncharacterized, incl. Flavin reductase like domain, and RTA-like protein: NCU03422, mld-1, NCU03863, NCU03868, app, NCU07180, NCU00236, NCU09415, NCU07743, NCU09716, NCU04949, poi-2, NCU05789, NCU09782, NCU01383, fbm-1, NCU05948, NCU05832, NCU04930
Mixed, incl. Flavin reductase like domain, and RTA-like protein: NCU03422, mld-1, NCU03863, NCU00236, NCU09415, NCU07743, NCU04949, NCU09782, NCU05948, NCU04930
Mixed, incl. Flavin reductase like domain, and Aspirin ADME: NCU03422, NCU00236, NCU09415, NCU09782, NCU04930
Mixed, incl. FAD-binding 8, and Methyltransferase domain: NCU03868, app, poi-2, fbm-1, NCU05832
Mixed, incl. CCAAT-binding factor complex, and Sphingolipid binding: ccg-8, NCU09197, NCU01386, sre, NCU06623, NCU06317, NCU03033, aab-1, NCU09248, fsd-1
CCAAT-binding factor complex, and Transcription factor GATA: sre, NCU06623, NCU03033, aab-1, NCU09248
Mixed, incl. Outer kinetochore, and Gamma-tubulin complex: NCU10897, NCU01758, NCU01039, cia84, tbg, NCU03342, NCU01799, NCU01841, NCU03405, NCU04609, NCU04604, NCU01387, NCU04319, NCU04266, cya-5, NCU01015, NCU06461, NCU04413, NCU09922, NCU09913, NCU09277, NCU09511, NCU06878, NCU02221, NCU04741, NCU05282, NCU05280, NCU05296, NCU07684, NCU06988, NCU07871, NCU00758, NCU07453, NCU07447, NCU00882, NCU02013, NCU09078, NCU08068, NCU02692, NCU02560, B24N11.060, NCU12022, NCU11369, NCU08674, NCU16419
Mixed, incl. Outer kinetochore, and Gamma-tubulin complex: NCU10897, NCU01758, cia84, tbg, NCU03342, NCU01799, NCU01841, NCU03405, NCU04609, NCU04604, NCU01387, NCU04319, cya-5, NCU01015, NCU06461, NCU04413, NCU09922, NCU09913, NCU09511, NCU06878, NCU02221, NCU04741, NCU05282, NCU05280, NCU05296, NCU07684, NCU06988, NCU07871, NCU00758, NCU07453, NCU02013, NCU09078, NCU08068, NCU02692, NCU02560, B24N11.060, NCU11369, NCU08674, NCU16419
Mixed, incl. Outer kinetochore, and Gamma-tubulin complex: NCU10897, cia84, tbg, NCU03342, NCU01799, NCU01841, NCU03405, NCU04609, NCU04604, NCU01387, NCU04319, cya-5, NCU01015, NCU06461, NCU04413, NCU09511, NCU06878, NCU02221, NCU04741, NCU05282, NCU05280, NCU05296, NCU06988, NCU07871, NCU09078, NCU08068, NCU02692, NCU02560, B24N11.060, NCU08674
Gamma-tubulin complex, and Pentatricopeptide repeat: cia84, tbg, NCU03342, NCU04609, NCU04604, NCU01387, NCU04319, cya-5, NCU01015, NCU06461, NCU09511, NCU05282, NCU05296, NCU06988, NCU07871, B24N11.060, NCU08674
Gamma-tubulin complex, and PPR repeat: cia84, tbg, NCU04609, NCU04604, NCU01387, NCU04319, cya-5, NCU01015, NCU05282, NCU05296, NCU06988, B24N11.060
Gamma-tubulin complex component protein: tbg, NCU01387, NCU04319, NCU05282, NCU05296, NCU06988
DASH complex, and RNA polymerase II transcribes snRNA genes: NCU10897, NCU01799, NCU01841, NCU03405, NCU04413, NCU06878, NCU04741, NCU05280, NCU09078, NCU08068
